MapMan bin: RNA biosynthesis > transcriptional regulation > transcription factor (C2H2-ZF)
Species: Chenopodium quinoa
Database: MapMan bin assignment (PLAZA 5.0)
Identifier: 15.5.15
Parent bin: RNA biosynthesis > transcriptional regulation

Genes assigned to this bin (110):
- AUR62000099
- AUR62001275
- AUR62001674
- AUR62001996
- AUR62003475
- AUR62003948
- AUR62004159
- AUR62004710
- AUR62006656
- AUR62007487
- AUR62007937
- AUR62008500
- AUR62009132
- AUR62009378
- AUR62009773
- AUR62009831
- AUR62010331
- AUR62010506
- AUR62011972
- AUR62012460
- AUR62012918
- AUR62014981
- AUR62015597
- AUR62015951
- AUR62017395
- AUR62017784
- AUR62017849
- AUR62018229
- AUR62019273
- AUR62020107
- AUR62021592
- AUR62023059
- AUR62024391
- AUR62025731
- AUR62025988
- AUR62026941
- AUR62027124
- AUR62027780
- AUR62029145
- AUR62029151
- AUR62029243
- AUR62029308
- AUR62030826
- AUR62031584
- AUR62032564
- AUR62034222
- AUR62037440
- AUR62037860
- AUR62038143
- AUR62038262
- AUR62038383
- AUR62038988
- AUR62039054
- AUR62039122
- AUR62039219
- AUR62039327
- AUR62040002
- AUR62040309
- AUR62040661
- AUR62040941
- AUR62041572
- AUR62042430
- AUR62042556
- AUR62044226
- LOC110681949 (protein SUPPRESSOR OF FRI 4-like)
- LOC110682222 (protein SENSITIVE TO PROTON RHIZOTOXICITY 2-like)
- LOC110683236 (transcriptional regulator TAC1-like)
- LOC110684112 (zinc finger protein ZAT12-like)
- LOC110685429 (protein SHOOT GRAVITROPISM 5-like)
- LOC110686196 (protein indeterminate-domain 2-like)
- LOC110686370 (uncharacterized LOC110686370)
- LOC110688475 (zinc finger protein ZAT8-like)
- LOC110688724 (uncharacterized LOC110688724)
- LOC110692233 (zinc finger protein ZAT3-like)
- LOC110692235 (zinc finger protein ZAT3-like)
- LOC110692418 (protein indeterminate-domain 16-like)
- LOC110692644 (zinc finger protein ZAT10-like)
- LOC110698769 (zinc finger protein ZAT11-like)
- LOC110700166 (zinc finger protein NUTCRACKER-like)
- LOC110701094 (uncharacterized LOC110701094)
- LOC110703494 (zinc finger protein 10-like)
- LOC110703495 (transcriptional regulator TAC1-like)
- LOC110704622 (uncharacterized LOC110704622)
- LOC110706953 (uncharacterized LOC110706953)
- LOC110707621 (zinc finger protein 5-like)
- LOC110709653 (protein TRANSPARENT TESTA 1-like)
- LOC110714282 (protein SENSITIVE TO PROTON RHIZOTOXICITY 1-like)
- LOC110714299 (zinc finger protein ZAT4-like)
- LOC110717461 (zinc finger protein 7-like)
- LOC110721333 (zinc finger protein ZAT4-like)
- LOC110721484 (zinc finger protein ZAT9-like)
- LOC110722283 (probable transcriptional regulator RABBIT EARS)
- LOC110722782 (protein indeterminate-domain 2-like)
- LOC110725272 (protein SENSITIVE TO PROTON RHIZOTOXICITY 1-like)
- LOC110725329 (uncharacterized LOC110725329)
- LOC110727032 (zinc finger protein 1-like)
- LOC110727790 (zinc finger protein KNUCKLES-like)
- LOC110729635 (uncharacterized LOC110729635)
- LOC110729994 (zinc finger protein 11-like)
- LOC110730863 (protein SENSITIVE TO PROTON RHIZOTOXICITY 2-like)
- LOC110731787 (zinc finger protein KNUCKLES-like)
- LOC110732238 (transcriptional regulator SUPERMAN-like)
- LOC110732960 (E3 ubiquitin-protein ligase ZNF598-like)
- LOC110734218 (E3 ubiquitin-protein ligase ZNF598-like)
- LOC110734893 (uncharacterized LOC110734893)
- LOC110735005 (zinc finger protein ZAT11-like)
- LOC110735265 (zinc finger protein 10-like)
- LOC110735329 (transcriptional regulator TAC1-like)
- LOC110736425 (uncharacterized LOC110736425)
- LOC110736553 (uncharacterized LOC110736553)
